A KEGG organism pathway
Organism: Sulfurimonas marina (Prokaryotes > Bacteria > Campylobacterota > Sulfurimonas)
Derived from the reference map by orthology, which does not show that the pathway is active here.
Only part of this genome's gene assignments is listed here.

[Reactions]
* 2,4-Diamino-6-nitrotoluene <=> 2,4-Diamino-6-hydroxylaminotoluene (R08034, EC 1.2.7.1). Catalysed by pyruvate ferredoxin oxidoreductase alpha subunit: FJR03_10310; pyruvate ferredoxin oxidoreductase beta subunit: FJR03_10305; pyruvate ferredoxin oxidoreductase delta subunit: FJR03_10315; pyruvate ferredoxin oxidoreductase gamma subunit: FJR03_10320.

This pathway is Nitrotoluene degradation - Sulfurimonas marina.
KEGG pathway smax00633
Class: Metabolism > Xenobiotics biodegradation and metabolism
